One subsystem of EMBL GEMs Fuerstia marisgermanicae NH11, a genome-scale metabolic model of Fuerstia marisgermanicae NH11: 3 reactions and 1 gene.
The model file names no subsystems; reactions are grouped by the subsystem or pathway that their identifiers have in BiGG, VMH, KEGG or MetaCyc, so a group may be only a fragment of its pathway.

1. Fatty acid  CoA ligase  hexadecanoate, EC 6.2.1.3
   ATP + CoA + Hexadecanoate (n-C16:0) -> AMP + Palmitoyl-CoA (n-C16:0CoA) + Diphosphate  (cytosol)
   Genes: WP_083731713.1

2. Fatty acid  CoA ligase  hexadecenoate
   ATP + CoA + Hexadecenoate (n-C16:1) -> AMP + Hexadecenoyl-CoA (n-C16:1CoA) + Diphosphate  (cytosol)
   Genes: WP_083731713.1

3. Fatty acid  CoA ligase  octadecenoate
   ATP + CoA + Octadecenoate (n-C18:1) -> AMP + Octadecenoyl-CoA (n-C18:1CoA) + Diphosphate  (cytosol)
   Genes: WP_083731713.1

Subsystem: Fatty acid activation